Arginine and proline metabolism in Lachnospira sp. 2789STDY5834967 / Clostridiales bacterium KLE1615 & 41 12 two minus (metagenomic species pangenome msp_0572)
Subsystem of Gut microbiome atlas model msp_0572, a genome-scale metabolic model of Lachnospira sp. 2789STDY5834967 / Clostridiales bacterium KLE1615 & 41 12 two minus (metagenomic species pangenome msp_0572). It holds 21 reactions.
The model file names no subsystems; reactions are grouped by the subsystem or pathway that their identifiers have in BiGG, VMH, KEGG or MetaCyc, so a group may be only a fragment of its pathway.

1. L-Arginine carboxy-lyase, EC 4.1.1.19
   L-Arginine + H+ => CO2 + Agmatine  (cytosol)

2. Agmatine amidinohydrolase, EC 3.5.3.11
   H2O + Agmatine => Urea + Putrescine  (cytosol)

3. Acetyl-CoA:alkane-alpha,omega-diamine N-acetyltransferase, EC 2.3.1.57
   Acetyl-CoA + Putrescine => CoA + H+ + N-Acetylputrescine  (cytosol)

4. putrescine:2-oxoglutarate aminotransferase, EC 2.6.1.29, 2.6.1.82
   2-Oxoglutarate + Putrescine <=> L-Glutamate + 4-Aminobutanal  (cytosol)

5. ATP:L-glutamate 5-phosphotransferase, EC 2.7.2.11
   ATP + L-Glutamate + H+ <=> ADP + L-Glutamyl 5-phosphate  (cytosol)

6. L-Glutamate-5-semialdehyde:NADP+ 5-oxidoreductase (phosphorylationg), EC 1.2.1.41
   NADP + Phosphate + L-Glutamate5-semialdehyde <=> NADPH + L-Glutamyl 5-phosphate  (cytosol)

7. Acetyl-CoA:L-glutamate N-acetyltransferase, EC 2.3.1.1
   Acetyl-CoA + L-Glutamate => CoA + H+ + N-Acetyl-L-glutamate  (cytosol)

8. N2-Acetyl-L-ornithine:L-glutamate N-acetyltransferase, EC 2.3.1.35
   L-Glutamate + N-Acetylornithine <=> Ornithine + N-Acetyl-L-glutamate  (cytosol)

9. L-Ornithine carboxy-lyase, EC 4.1.1.17
   Ornithine + H+ => CO2 + Putrescine  (cytosol)

10. L-Ornithine ammonia-lyase(cyclizing), EC 4.3.1.12
   Ornithine => NH3 + H+ + L-Proline  (cytosol)

11. L-Proline:NAD+ 5-oxidoreductase, EC 1.5.1.2
   NAD + L-Proline <=> NADH + H+ + 1-Pyrroline-5-carboxylate  (cytosol)

12. L-Proline:NADP+ 5-oxidoreductase, EC 1.5.1.2
   NADP + L-Proline <=> NADPH + H+ + 1-Pyrroline-5-carboxylate  (cytosol)

13. Carbamoyl-phosphate:L-ornithine carbamoyltransferase, EC 2.1.3.3
   Ornithine + Carbamoylphosphate => Phosphate + 2 H+ + Citrulline  (cytosol)

14. ATP:N-acetyl-L-glutamate 5-phosphotransferase, EC 2.7.2.8
   ATP + H+ + N-Acetyl-L-glutamate <=> ADP + n-acetylglutamyl-phosphate  (cytosol)

15. N-Acetyl-L-glutamate-5-semialdehyde:NADP+ 5-oxidoreductase, EC 1.2.1.38
   NADP + Phosphate + 2-Acetamido-5-oxopentanoate <=> NADPH + n-acetylglutamyl-phosphate  (cytosol)

16. N2-Acetyl-L-ornithine:2-oxoglutarate aminotransferase, EC 2.6.1.11
   2-Oxoglutarate + N-Acetylornithine <=> L-Glutamate + 2-Acetamido-5-oxopentanoate  (cytosol)

17. Agmatine iminohydrolase, EC 3.5.3.12
   H2O + Agmatine => NH3 + N-Carbamoylputrescine  (cytosol)

18. N-Carbamoylputrescine amidohydrolase, EC 3.5.1.53
   H2O + 2 H+ + N-Carbamoylputrescine => CO2 + NH3 + Putrescine  (cytosol)

19. trans-4-Hydroxy-L-proline:NAD+ 5-oxidoreductase, EC 1.5.1.2, 1.5.1.12
   NAD + trans-4-Hydroxy-L-proline <=> NADH + H+ + 3-Hydroxy-L-1-pyrroline-5-carboxylate  (cytosol)

20. trans-4-Hydroxy-L-proline:NADP+ 5-oxidoreductase, EC 1.5.1.2, 1.5.1.12
   NADP + trans-4-Hydroxy-L-proline <=> NADPH + H+ + 3-Hydroxy-L-1-pyrroline-5-carboxylate  (cytosol)

21. D-Aspartate:2-oxoglutarate aminotransferase, EC 2.6.1.21
   D-Aspartate + 4-Hydroxy-2-oxoglutarate <=> Oxaloacetate + 4-Hydroxy-L-glutamate  (cytosol)